# Solute transport > carrier-mediated transport > CPA superfamily

Organism: Arabidopsis thaliana
Source: MapMan bin assignment (Mercator4 X4, Ensembl Plants 39)

Solute transport > carrier-mediated transport > CPA superfamily > CPA-1 family (6):
NHX1, NHX6, NHX5, NHX2, NHX4, NHX8

Solute transport > carrier-mediated transport > CPA superfamily > CPA-2 family (31):
ATCHX1, ATCHX13, ATCHX5, ATCHX7, ATCHX8, CHX10, CHX11, CHX12, CHX14, CHX16, CHX17, CHX18, CHX19, CHX2, CHX20, CHX21, CHX23, CHX24, CHX25, CHX26, CHX27, chx28, CHX3, CHX4, CHX6A,
CHX6B, CHX9, KEA1, KEA2, KEA3, KEA5

Identifier: 24.2.8
Parent bin: Solute transport > carrier-mediated transport
Child terms with annotated genes: Solute transport > carrier-mediated transport > CPA superfamily > CPA-1 family (6); Solute transport > carrier-mediated transport > CPA superfamily > CPA-2 family (31)
